5-phospho-alpha-D-ribose 1-diphosphate biosynthesis in Prauserella isguenensis

Class: Metabolic intermediate biosynthesis. Proteins placed by automatic annotation (unreviewed entries).

Sub-pathway: 5-phospho-alpha-D-ribose 1-diphosphate from D-ribose 5-phosphate (route I)
Step 1 of 1: ribose-phosphate diphosphokinase (EC 2.7.6.1). Genes: prs (FHS23_001536, A0A839RXP2)
  D-ribose 5-phosphate + ATP = 5-phospho-alpha-D-ribose 1-diphosphate + AMP + H(+) [RHEA:15609]
